Organism: Camelina sativa

Inferred computationally, by protein orthology, from the curated rice pathway; names of forms and residue numbers follow that pathway's proteins.

Steps in order:

1. Aromatic-L-amino-acid decarboxylase
Inputs: L-Trp
Outputs: CO2 + tryptamine
Compartment: cytosol
Catalyst: Homologues of Tryptophan decarboxylase (LOC_OS07G25590.1), aromatic-L-amino-acid decarboxylase activity (EC 4.1.1.28)
Where:
  L-Trp = L-tryptophan zwitterion
  Homologues of Tryptophan decarboxylase (LOC_OS07G25590.1) = any of Csa11g014940, LOC104730467, LOC104701856, LOC104747835, LOC104710884, LOC104766803, LOC104717329, LOC104750587, Csa15g082810, Csa19g048480
Leads to: step 2
Leads on, in another pathway, to: tryptamine+H2O+O2->ammonia+indole acetaldehyde+H2O2; tryptamine+O2+NADPH->N-hydroxyl-tryptamine+H2O+NADP+

2. Strictosidine synthase
Inputs: tryptamine + secologanin
Outputs: strictosidine + H2O
Compartment: cytosol
Catalyst: strictosidine synthase, strictosidine synthase activity (EC 3.5.99.13)
Where:
  strictosidine = 3alpha(S)-strictosidine
  strictosidine synthase = any of Homologues of strictosidine synthase (LOC_OS10G39710.1), Homologues of strictosidine synthase (LOC_OS03G53950.1), Homologues of strictosidine synthase (LOC_OS03G15710.1), Homologues of strictosidine synthase (LOC_OS12G04424.1)
  Homologues of strictosidine synthase (LOC_OS10G39710.1) = any of LOC104711686, LOC104711687, LOC104711688
  Homologues of strictosidine synthase (LOC_OS03G53950.1) = any of LOC104736213, LOC104706491, LOC104739436, LOC104755028, LOC104770523, Csa03g011920
  Homologues of strictosidine synthase (LOC_OS03G15710.1) = any of Csa07g005630, LOC104788194, LOC104749389
  Homologues of strictosidine synthase (LOC_OS12G04424.1) = any of LOC104785257, LOC104793039

Members (24): Csa03g011920, Csa07g005630, Csa11g014940, Csa15g082810, Csa19g048480, LOC104701856, LOC104706491, LOC104710884, LOC104711686, LOC104711687, LOC104711688, LOC104717329, LOC104730467, LOC104736213, LOC104739436, LOC104747835, LOC104749389, LOC104750587, LOC104755028, LOC104766803, LOC104770523, LOC104785257, LOC104788194, LOC104793039

These steps make up the pathway: Secologanin and strictosidine biosynthesis
Plant Reactome R-CST-1119438; GO: terpenoid biosynthetic process (GO:0016114)

Part of: Secondary metabolism